Organism: Homo sapiens
Evidence: text mining, prediction, high-throughput screens or automatic expansion of pathway diagrams; not curated as such by hand

Text-mined or predicted regulation:
- Transcription factors without a cited paper, each regulates transcription of [this gene product]: CBX2, TFAP2A [ReMap, DoRothEA confidence D]; CTCF, E2F1, EGR1, ETS1, FOXA1, SPI1, STAT1, TFAP2C [PAZAR, DoRothEA confidence D]; MITF [HOCOMOCO, PAZAR, DoRothEA confidence C]; TCF4, USF1 [ENCODE-proximal]; USF2 [HOCOMOCO, ReMap, DoRothEA confidence C]

Intercellular roles and location: ecm, intracellular

Target: DNAAF1
Identifier: Q8NEP3
Protein name: Dynein axonemal assembly factor 1